A KEGG organism pathway
Organism: Klebsiella planticola (Prokaryotes > Bacteria > Enterobacteria > Klebsiella)
Derived from the reference map by orthology, which does not show that the pathway is active here.

Reactions:
- L-Alanine => L-Alanyl-tRNA. ATP + L-Alanine + tRNA(Ala) <=> AMP + Diphosphate + L-Alanyl-tRNA (R03038, EC 6.1.1.7). Catalysed by alanyl-tRNA synthetase: B1209_05450.
- L-Arginine => L-Arginyl-tRNA(Arg). ATP + L-Arginine + tRNA(Arg) <=> AMP + Diphosphate + L-Arginyl-tRNA(Arg) (R03646, EC 6.1.1.19). Catalysed by arginyl-tRNA synthetase: B1209_09170.
- L-Asparagine => L-Asparaginyl-tRNA(Asn). ATP + L-Asparagine + tRNA(Asn) <=> AMP + Diphosphate + L-Asparaginyl-tRNA(Asn) (R03648, EC 6.1.1.22). Catalysed by asparaginyl-tRNA synthetase: B1209_17910.
- L-Cysteine => L-Cysteinyl-tRNA(Cys). ATP + L-Cysteine + tRNA(Cys) <=> AMP + Diphosphate + L-Cysteinyl-tRNA(Cys) (R03650, EC 6.1.1.16). Catalysed by cysteinyl-tRNA synthetase: B1209_20725.
- L-Glutamine => Glutaminyl-tRNA. ATP + L-Glutamine + tRNA(Gln) <=> AMP + Diphosphate + Glutaminyl-tRNA (R03652, EC 6.1.1.18). Catalysed by glutaminyl-tRNA synthetase: B1209_19265.
- Glycine => Glycyl-tRNA(Gly). ATP + Glycine + tRNA(Gly) <=> AMP + Diphosphate + Glycyl-tRNA(Gly) (R03654, EC 6.1.1.14). Catalysed by glycyl-tRNA synthetase alpha chain: B1209_00890; glycyl-tRNA synthetase beta chain: B1209_00895.
- L-Histidine => L-Histidyl-tRNA(His). ATP + L-Histidine + tRNA(His) <=> AMP + Diphosphate + L-Histidyl-tRNA(His) (R03655, EC 6.1.1.21). Catalysed by histidyl-tRNA synthetase: B1209_06350.
- L-Isoleucine => L-Isoleucyl-tRNA(Ile). ATP + L-Isoleucine + tRNA(Ile) <=> AMP + Diphosphate + L-Isoleucyl-tRNA(Ile) (R03656, EC 6.1.1.5). Catalysed by isoleucyl-tRNA synthetase: B1209_23085.
- L-Leucine => L-Leucyl-tRNA. ATP + L-Leucine + tRNA(Leu) <=> AMP + Diphosphate + L-Leucyl-tRNA (R03657, EC 6.1.1.4). Catalysed by leucyl-tRNA synthetase: B1209_19390.
- L-Lysine => L-Lysyl-tRNA. ATP + L-Lysine + tRNA(Lys) <=> AMP + Diphosphate + L-Lysyl-tRNA (R03658, EC 6.1.1.6). Catalysed by lysyl-tRNA synthetase, class II: B1209_04165, B1209_20325.
- L-Methionine => L-Methionyl-tRNA. ATP + L-Methionine + tRNA(Met) <=> AMP + Diphosphate + L-Methionyl-tRNA (R03659, EC 6.1.1.10). Catalysed by methionyl-tRNA synthetase: metG (B1209_07980).
- L-Methionyl-tRNA + 10-Formyltetrahydrofolate <=> Tetrahydrofolate + N-Formylmethionyl-tRNA (R03940, EC 2.1.2.9). Catalysed by methionyl-tRNA formyltransferase: B1209_02240.
- L-Phenylalanine => L-Phenylalanyl-tRNA(Phe). ATP + L-Phenylalanine + tRNA(Phe) <=> AMP + Diphosphate + L-Phenylalanyl-tRNA(Phe) (R03660, EC 6.1.1.20). Catalysed by phenylalanyl-tRNA synthetase alpha chain: B1209_10715; phenylalanyl-tRNA synthetase beta chain: B1209_10720.
- L-Proline => L-Prolyl-tRNA(Pro). ATP + L-Proline + tRNA(Pro) <=> AMP + Diphosphate + L-Prolyl-tRNA(Pro) (R03661, EC 6.1.1.15). Catalysed by prolyl-tRNA synthetase: B1209_22095.
- L-Serine => L-Seryl-tRNA(Ser). ATP + L-Serine + tRNA(Ser) <=> AMP + Diphosphate + L-Seryl-tRNA(Ser) (R03662, EC 6.1.1.11). Catalysed by seryl-tRNA synthetase: B1209_18075.
- L-Threonine => L-Threonyl-tRNA(Thr). ATP + L-Threonine + tRNA(Thr) <=> AMP + Diphosphate + L-Threonyl-tRNA(Thr) (R03663, EC 6.1.1.3). Catalysed by threonyl-tRNA synthetase: B1209_10690.
- L-Tryptophan => L-Tryptophanyl-tRNA(Trp). ATP + L-Tryptophan + tRNA(Trp) <=> AMP + Diphosphate + L-Tryptophanyl-tRNA(Trp) (R03664, EC 6.1.1.2). Catalysed by tryptophanyl-tRNA synthetase: B1209_01890, B1209_23755.
- L-Valine => L-Valyl-tRNA(Val). ATP + L-Valine + tRNA(Val) <=> AMP + Diphosphate + L-Valyl-tRNA(Val) (R03665, EC 6.1.1.9). Catalysed by valyl-tRNA synthetase: B1209_24230.
- L-Aspartate => L-Aspartyl-tRNA(Asp). tRNA(Asp) + L-Aspartate + ATP <=> L-Aspartyl-tRNA(Asp) + Diphosphate + AMP (R05577, EC 6.1.1.12). Catalysed by aspartyl-tRNA synthetase: B1209_09285.
- L-Glutamate => L-Glutamyl-tRNA(Glu). tRNA(Glu) + L-Glutamate + ATP <=> L-Glutamyl-tRNA(Glu) + Diphosphate + AMP (R05578, EC 6.1.1.17). Catalysed by glutamyl-tRNA synthetase: B1209_06770.
- L-Serine => L-Seryl-tRNA(Sec). ATP + L-Serine + tRNA(Sec) <=> AMP + Diphosphate + L-Seryl-tRNA(Sec) (R08218, EC 6.1.1.11). Catalysed by seryl-tRNA synthetase: B1209_18075.
- L-Seryl-tRNA(Sec) => L-Selenocysteinyl-tRNA(Sec). L-Seryl-tRNA(Sec) + Selenophosphoric acid <=> L-Selenocysteinyl-tRNA(Sec) + Orthophosphate (R08219, EC 2.9.1.1). Catalysed by L-seryl-tRNA(Ser) seleniumtransferase: B1209_00800, B1209_24330.

Other genes on the map:
- B1209_06785: tRNA-Ala [K14218]
- B1209_06790: tRNA-Ala [K14218]
- B1209_22050: tRNA-Ala [K14218]
- B1209_25805: tRNA-Ala [K14218]
- B1209_26235: tRNA-Ala [K14218]
- B1209_05465: tRNA-Arg [K14219]
- B1209_05470: tRNA-Arg [K14219]
- B1209_05475: tRNA-Arg [K14219]
- B1209_05480: tRNA-Arg [K14219]
- B1209_06975: tRNA-Arg [K14219]
- B1209_20710: tRNA-Arg [K14219]
- B1209_26060: tRNA-Arg [K14219]
- B1209_08750: tRNA-Asn [K14220]
- B1209_08760: tRNA-Asn [K14220]
- B1209_08800: tRNA-Asn [K14220]
- B1209_08920: tRNA-Asn [K14220]
- B1209_21980: tRNA-Asp [K14221]
- B1209_22035: tRNA-Asp [K14221]
- B1209_26220: tRNA-Asp [K14221]
- B1209_09060: tRNA-Cys [K14222]
- B1209_19310: tRNA-Gln [K14223]
- B1209_19315: tRNA-Gln [K14223]
- B1209_19325: tRNA-Gln [K14223]
- B1209_19330: tRNA-Gln [K14223]
- B1209_06000: tRNA-Glu [K14224]
- B1209_23795: tRNA-Glu [K14224]
- B1209_25590: tRNA-Glu [K14224]
- B1209_26775: tRNA-Glu [K14224]
- B1209_04180: tRNA-Gly [K14225]
- B1209_09055: tRNA-Gly [K14225]
- B1209_24730: tRNA-Gly [K14225]
- B1209_24735: tRNA-Gly [K14225]
- B1209_24740: tRNA-Gly [K14225]
- B1209_25765: tRNA-Gly [K14225]
- B1209_26055: tRNA-His [K14226]
- B1209_22055: tRNA-Ile [K14227]
- B1209_25810: tRNA-Ile [K14227]
- B1209_26240: tRNA-Ile [K14227]
- B1209_02740: tRNA-Leu [K14228]
- B1209_09065: tRNA-Leu [K14228]
- B1209_19305: tRNA-Leu [K14228]
- B1209_23325: tRNA-Leu [K14228]
- B1209_23330: tRNA-Leu [K14228]
- B1209_23335: tRNA-Leu [K14228]
- B1209_24095: tRNA-Leu [K14228]
- B1209_26050: tRNA-Leu [K14228]
- B1209_06745: tRNA-Lys [K14229]
- B1209_18935: tRNA-Lys [K14229]
- B1209_18940: tRNA-Lys [K14229]
- B1209_18945: tRNA-Lys [K14229]
- B1209_18955: tRNA-Lys [K14229]
- B1209_02765: tRNA-Met [K14230]
- B1209_03200: tRNA-Met [K14230]
- B1209_04815: tRNA-Met [K14230]
- B1209_19300: tRNA-Met [K14230]
- B1209_19320: tRNA-Met [K14230]
- B1209_03650: tRNA-Phe [K14231]
- B1209_24885: tRNA-Phe [K14231]
- B1209_00995: tRNA-Pro [K14232]
- B1209_07580: tRNA-Pro [K14232]
- B1209_26045: tRNA-Pro [K14232]
- B1209_05460: tRNA-Ser [K14233]
- B1209_08930: tRNA-Ser [K14233]
- B1209_16975: tRNA-Ser [K14233]
- B1209_17050: tRNA-Ser [K14233]
- B1209_17715: tRNA-Ser [K14233]
- B1209_17725: tRNA-Ser [K14233]
- B1209_02305: tRNA-Thr [K14234]
- B1209_21810: tRNA-Thr [K14234]
- B1209_25760: tRNA-Thr [K14234]
- B1209_25775: tRNA-Thr [K14234]
- B1209_26215: tRNA-Trp [K14235]
- B1209_10545: tRNA-Tyr [K14236]
- B1209_10550: tRNA-Tyr [K14236]
- B1209_25770: tRNA-Tyr [K14236]
- B1209_06750: tRNA-Val [K14237]
- B1209_06755: tRNA-Val [K14237]
- B1209_06760: tRNA-Val [K14237]
- B1209_11555: tRNA-Val [K14237]
- B1209_11560: tRNA-Val [K14237]
- B1209_11565: tRNA-Val [K14237]
- B1209_18950: tRNA-Val [K14237]
- B1209_00440: tRNA-Sec [K14238]

The pathway described above: Aminoacyl-tRNA biosynthesis - Klebsiella planticola
KEGG pathway rpln00970
Class: Genetic Information Processing > Translation
